# Lipid metabolism > fatty acid biosynthesis > acetyl-CoA generation > plastidial pyruvate dehydrogenase complex

Organism: Oryza alta
Source: MapMan bin assignment (PLAZA 5.0)

Lipid metabolism > fatty acid biosynthesis > acetyl-CoA generation > plastidial pyruvate dehydrogenase complex > E1 pyruvate dehydrogenase subcomplex (6):
GWHGAZTO067731 GWHGAZTO025720 GWHGAZTO077714 GWHGAZTO075673 GWHGAZTO027843 GWHGAZTO015912

Lipid metabolism > fatty acid biosynthesis > acetyl-CoA generation > plastidial pyruvate dehydrogenase complex > dihydrolipoamide acetyltransferase component E2 (6):
GWHGAZTO065861, GWHGAZTO097730, GWHGAZTO048603, GWHGAZTO014392, GWHGAZTO095199, GWHGAZTO051290

Lipid metabolism > fatty acid biosynthesis > acetyl-CoA generation > plastidial pyruvate dehydrogenase complex > dihydrolipoamide dehydrogenase component E3 (4):
- GWHGAZTO054870
- GWHGAZTO002456
- GWHGAZTO081875
- GWHGAZTO032835

Identifier: 5.1.2.2
Parent bin: Lipid metabolism > fatty acid biosynthesis > acetyl-CoA generation
Child terms with annotated genes: Lipid metabolism > fatty acid biosynthesis > acetyl-CoA generation > plastidial pyruvate dehydrogenase complex > E1 pyruvate dehydrogenase subcomplex (6); Lipid metabolism > fatty acid biosynthesis > acetyl-CoA generation > plastidial pyruvate dehydrogenase complex > dihydrolipoamide acetyltransferase component E2 (6); Lipid metabolism > fatty acid biosynthesis > acetyl-CoA generation > plastidial pyruvate dehydrogenase complex > dihydrolipoamide dehydrogenase component E3 (4)
